Pathway: Pyruvate metabolism - Candidatus Pseudothioglobus singularis
KEGG pathway tsn00620
Organism: Candidatus Pseudothioglobus singularis (Prokaryotes > Bacteria > other Gammaproteobacteria > Pseudothioglobus)
Projected from a reference pathway through KEGG orthologs, so not all of it need apply to this organism.
Class: Metabolism > Carbohydrate metabolism

Pyruvate oxidation, pyruvate => acetyl-CoA (module M00307, complete in this genome):
1) Pyruvate + Thiamin diphosphate => 2-(alpha-Hydroxyethyl)thiamine diphosphate. Pyruvate + Thiamin diphosphate <=> 2-(alpha-Hydroxyethyl)thiamine diphosphate + CO2 (R00014, EC 1.2.4.1). Catalysed by pyruvate dehydrogenase E1 component: aceE (W908_03715).
2) 2-(alpha-Hydroxyethyl)thiamine diphosphate + Enzyme N6-(lipoyl)lysine <=> [Dihydrolipoyllysine-residue acetyltransferase] S-acetyldihydrolipoyllysine + Thiamin diphosphate (R03270, EC 1.2.4.1). Catalysed by pyruvate dehydrogenase E1 component: aceE.
3) [Dihydrolipoyllysine-residue acetyltransferase] S-acetyldihydrolipoyllysine <=> Acetyl-CoA + Enzyme N6-(dihydrolipoyl)lysine. Acetyl-CoA + Enzyme N6-(dihydrolipoyl)lysine <=> CoA + [Dihydrolipoyllysine-residue acetyltransferase] S-acetyldihydrolipoyllysine (R02569, EC 2.3.1.12). Catalysed by pyruvate dehydrogenase E2 component (dihydrolipoyllysine-residue acetyltransferase): W908_07495.
* Alternative to steps 1-3: Pyruvate => Acetyl-CoA. Pyruvate + CoA + NAD+ <=> Acetyl-CoA + CO2 + NADH + H+ (R00209, EC 1.2.1.104). Catalysed by pyruvate dehydrogenase E1 component: aceE; dihydrolipoyl dehydrogenase: W908_07500; pyruvate dehydrogenase E2 component (dihydrolipoyllysine-residue acetyltransferase): W908_07495.
4) Enzyme N6-(dihydrolipoyl)lysine <=> Enzyme N6-(lipoyl)lysine. Enzyme N6-(dihydrolipoyl)lysine + NAD+ <=> Enzyme N6-(lipoyl)lysine + NADH + H+ (R07618, EC 1.8.1.4). Catalysed by dihydrolipoyl dehydrogenase: W908_07500.

Further reactions:
* (S)-Malate <=> Pyruvate + CO2. (S)-Malate + NADP+ <=> Pyruvate + CO2 + NADPH + H+ (R00216, EC 1.1.1.40). Catalysed by malate dehydrogenase (oxaloacetate-decarboxylating)(NADP+): W908_02205.
* Acetyl-CoA <=> Acetyl phosphate. Acetyl-CoA + Orthophosphate <=> CoA + Acetyl phosphate (R00230, EC 2.3.1.8). Catalysed by phosphate acetyltransferase: W908_04740.
* Oxaloacetate <=> (S)-Malate. (S)-Malate + NAD+ <=> Oxaloacetate + NADH + H+ (R00342, EC 1.1.1.37). Catalysed by malate dehydrogenase: W908_02200.
* Pyruvate <=> Phosphoenolpyruvate. ATP + Pyruvate + H2O <=> AMP + Phosphoenolpyruvate + Orthophosphate (R00199, EC 2.7.9.2). Catalysed by pyruvate, water dikinase: W908_08045.
* Phosphoenolpyruvate => Pyruvate. ATP + Pyruvate <=> ADP + Phosphoenolpyruvate (R00200, EC 2.7.1.40). Catalysed by pyruvate kinase: W908_08025.
* Acetate <=> Acetyl adenylate. ATP + Acetate <=> Diphosphate + Acetyl adenylate (R00316, EC 6.2.1.1). Catalysed by acetyl-CoA synthetase: W908_03010.
* Acetyl adenylate <=> Acetyl-CoA. Acetyl adenylate + CoA <=> AMP + Acetyl-CoA (R00236, EC 6.2.1.1). Catalysed by acetyl-CoA synthetase: W908_03010.
* Acetyl-CoA => Acetoacetyl-CoA. 2 Acetyl-CoA <=> CoA + Acetoacetyl-CoA (R00238, EC 2.3.1.9). Catalysed by acetyl-CoA C-acetyltransferase: W908_03165.
* Acetyl-CoA => (S)-Malate. (S)-Malate + CoA <=> Acetyl-CoA + H2O + Glyoxylate (R00472, EC 2.3.3.9). Catalysed by malate synthase: W908_04105.
* Acetyl-CoA => Malonyl-CoA. ATP + Acetyl-CoA + HCO3- <=> ADP + Orthophosphate + Malonyl-CoA (R00742, EC 6.4.1.2). Catalysed by acetyl-CoA carboxylase, biotin carboxylase subunit: W908_00190; acetyl-CoA carboxylase carboxyl transferase subunit alpha: W908_00855; acetyl-CoA carboxylase carboxyl transferase subunit beta: W908_07895; acetyl-CoA carboxylase biotin carboxyl carrier protein: W908_00195.
* Acetyl-CoA => alpha-Isopropylmalate. alpha-Isopropylmalate + CoA <=> Acetyl-CoA + 3-Methyl-2-oxobutanoic acid + H2O (R01213, EC 2.3.3.13). Catalysed by 2-isopropylmalate synthase: W908_03580.
* Oxaloacetate <=> Phosphoenolpyruvate. ATP + Oxaloacetate <=> ADP + Phosphoenolpyruvate + CO2 (R00341, EC 4.1.1.49). Catalysed by phosphoenolpyruvate carboxykinase (ATP): W908_01120.
* Phosphoenolpyruvate => Pyruvate. Nucleoside triphosphate + Pyruvate <=> NDP + Phosphoenolpyruvate (R02320, EC 2.7.1.40). Catalysed by pyruvate kinase: W908_08025.
* Oxaloacetate => Pyruvate. Oxaloacetate + 2 Sodium cation <=> Pyruvate + CO2 + 2 Sodium cation (R12212, EC 7.2.4.2). Catalysed by oxaloacetate decarboxylase (Na+ extruding) subunit alpha: W908_06765; oxaloacetate decarboxylase (Na+ extruding) subunit gamma: W908_06770; carboxybiotin decarboxylase: W908_06760.
* (S)-Malate <=> Fumarate. (S)-Malate <=> Fumarate + H2O (R01082, EC 4.2.1.2). Catalysed by fumarate hydratase, class I: W908_02330.
* Acetaldehyde <=> Acetate. Acetaldehyde + NAD+ + H2O <=> Acetate + NADH + H+ (R00710, EC 1.2.1.3). Catalysed by aldehyde dehydrogenase (NAD+): W908_03365, W908_05380.
* (R)-S-Lactoylglutathione => (R)-Lactate. (R)-S-Lactoylglutathione + H2O <=> Glutathione + (R)-Lactate (R01736, EC 3.1.2.6). Catalysed by hydroxyacylglutathione hydrolase: W908_06450.
* (R)-Lactaldehyde <=> Methylglyoxal. (R)-Lactaldehyde + NAD+ <=> Methylglyoxal + NADH + H+ (R02527, EC 1.1.1.79). Catalysed by glyoxylate/hydroxypyruvate reductase: W908_00555.
* (R)-S-Lactoylglutathione <=> Methylglyoxal. (R)-S-Lactoylglutathione <=> Glutathione + Methylglyoxal (R02530, EC 4.4.1.5). Catalysed by lactoylglutathione lyase: W908_01915.

Compounds on the reference map, across all species:
Pyruvate; Acetyl-CoA; Acetate; Oxaloacetate; Succinate; Formate; Thiamin diphosphate; Phosphoenolpyruvate; Malonyl-CoA; Acetaldehyde; Fumarate; (S)-Malate; (S)-Lactate; Acetyl phosphate; (R)-Lactate; Acetoacetyl-CoA; (S)-Lactaldehyde; Ethanol; Methylglyoxal; (R)-Lactaldehyde; (R)-2-Hydroxybutane-1,2,4-tricarboxylate; (R)-2-Ethylmalate; alpha-Isopropylmalate; Acetylenedicarboxylate; (R)-S-Lactoylglutathione; 2-Hydroxyethylenedicarboxylate; 2-(alpha-Hydroxyethyl)thiamine diphosphate; Acetyl adenylate; 2-Propylmalate; Enzyme N6-(lipoyl)lysine; Enzyme N6-(dihydrolipoyl)lysine; [Dihydrolipoyllysine-residue acetyltransferase] S-acetyldihydrolipoyllysine

Modules complete in this genome:
* Pyruvate oxidation, pyruvate => acetyl-CoA (M00307)

Related pathways:
* Glycolysis / Gluconeogenesis; Citrate cycle (TCA cycle); Fatty acid biosynthesis; Alanine, aspartate and glutamate metabolism; Glycine, serine and threonine metabolism; Valine, leucine and isoleucine biosynthesis; Lysine biosynthesis; Glyoxylate and dicarboxylate metabolism; Propanoate metabolism; Butanoate metabolism; Nicotinate and nicotinamide metabolism
